Organism: Mus musculus (translated from human by orthology)

Regulation collected from pathway and interaction resources:
- Signalling regulators without a cited paper, each activates [this gene product]: C2, C4b, Nod2 [KEGG]
- Binding partners, no direction known: Acy3 [HINT, HuRI, InnateDB, IntAct; PMID 25910212, 25416956, 32296183]; [this gene product] [DIP, HINT, HPRD; PMID 17194761, 17850744, 18293939, 25003821, 16189514]; Foxo1 [KEGG]

Target: Aspa
Identifier: Q8R3P0
Protein name: Aspartoacylase